Pathway: Cobalamin transport and metabolism - Candidatus Nanohalococcus occultus
KEGG pathway nocc04980
Organism: Candidatus Nanohalococcus occultus (Prokaryotes > Archaea > Nanohalarchaeota > Nanohalococcus)
The steps and any description are KEGG's general ones. This genome's genes are matched to them by orthology.
Only part of this genome's gene assignments is listed here.
Class: Organismal Systems > Digestive system

Interactions and regulation (reference wiring, genes placed by orthology):
Key: -> activation, -| inhibition, => induced expression, =| repressed expression, --- binding, -+- dissociation, ..> indirect effect, -/- lost interaction, ... state change.
pduO -> Cob(II)alamin (binding/association)

Genes:
pduO (SVXNc_0941): cob(I)alamin adenosyltransferase [K00798; EC 2.5.1.17]
